AGORA2 Pseudoflavonifractor capillosus ERR1022447: Reactions with no subsystem
Organism: Pseudoflavonifractor capillosus ERR1022447
1 reaction.

1. bio1
   0.0030965 10-Formyltetrahydrofolate + 0.0030965 2-Demethylmenaquinone 8 + 0.0030965 5-Methyltetrahydrofolate + 0.0030965 acyl carrier protein + 0.025011 Peptidoglycan polymer (n subunits) + 0.0030965 Adenosylcobalamin + 0.42793 L-alanine + 0.0030965 S-Adenosyl-L-methionine + 0.2467 L-arginine + 0.20083 L-asparagine + 0.20083 L-aspartate + 40.1102 ATP + 0.0030965 calcium(2+) + 0.0030965 Chloride + 0.010648 cardiolipin (tetraoctadecanoyl, n-C18:0) + 0.010648 cardiolipin (14-methyl-hexadecanoyl, anteiso-C17) + 0.010648 cardiolipin (15-methyl-hexadecanoyl, iso-C17) + 0.0030965 CoA + 0.0030965 Co2+ + 0.084104 CTP + 0.0030965 Cu2+ + 0.076147 L-cysteine + 0.012966 dATP + 0.019072 dCTP + 0.019072 dGTP + DNA replication + 0.012966 dTTP + 0.0030965 FAD + 0.0030965 Fe2+ + 0.0030965 Fe3+ + 0.21909 L-glutamine + 0.21909 L-glutamate + 0.50987 Glycine + 0.001806 glycerol teichoic acid (n=45), linked, unsubstituted + 0.001806 glycerol teichoic acid (n=45), linked, D-ala substituted + 0.001806 glycerol teichoic acid (n=45), linked, glucose substituted + 0.0030965 Reduced glutathione + 0.13541 GTP + 35.5403 H2O + 0.079264 L-histidine + 0.2418 L-isoleucine + 0.0030965 potassium + 0.37539 L-leucine + 0.28544 L-lysine + 0.1278 L-methionine + 0.0030965 magnesium + 0.0030965 Mn2+ + 0.0030965 Menaquinone 8 + 0.0030965 NAD+ + 0.0030965 NADP+ + 0.010648 phosphatidylethanolamine (dioctadecanoyl, n-C18:0) + 0.010648 Phosphatidylethanolamine (14-methyl-hexadecanoyl, anteiso-C17) + 0.010648 Phosphatidylethanolamine (15-methyl-hexadecanoyl, iso-C17) + 0.010648 Phosphatidylglycerol (dioctadecanoyl, n-C18:0) + 0.010648 Phosphatidylglycerol (14-methyl-hexadecanoyl, anteiso-C17) + 0.010648 Phosphatidylglycerol (15-methyl-hexadecanoyl, iso-C17) + 0.15452 L-phenylalanine + 0.0030965 Protoheme + 0.18435 L-proline + Protein biosynthesis + 0.0030965 Putrescine + 0.0030965 Pyridoxal 5-phosphate + 0.0030965 Ubiquinone-8 + 0.0030965 Riboflavin + RNA transcription + 0.17946 L-serine + 0.0030965 Siroheme + 0.0030965 sulfate + 0.0030965 Spermidine + 0.001885 minor teichoic acid (acetylgalactosamine glucose phosphate, n=30) + 0.0030965 5,6,7,8-Tetrahydrofolate + 0.0030965 Thiamine diphosphate + 0.21107 L-threonine + 0.047202 L-tryptophan + 0.12068 L-tyrosine + 0.025011 Undecaprenyl diphosphate + 0.090832 UTP + 0.35223 L-valine + 0.0030965 Zinc -> 0.025011 Peptidoglycan polymer (n-1 subunits) + 40 ADP + 0.0030965 apoprotein + Produced biomass + 0.0030965 Cobinamide + 0.0030965 5,6-Dimethylbenzimidazole + 40 H+ + 39.9969 phosphate + 0.48459 Diphosphate  (cytoplasm)